A KEGG organism pathway
Organism: Pempheris klunzingeri (Eukaryotes > Animals > Fishes > other Teleostei)
Genes are placed on KEGG's reference pathway by orthology. The organism may not use every step.
Only part of this genome's gene assignments is listed here.

## Interactions and regulation (reference wiring, genes placed by orthology)
  egfra/139220929 [EGFR] activates shc1.
  shc1 activates sos2/139198655 [SOS].
  sos2/139198655 [SOS] activates kras/139216179 [KRAS].
  kras/139216179 [KRAS] activates braf.
  braf phosphorylates map2k1.
  map2k1 phosphorylates mapk1/mapk3.
  mapk1/mapk3 inhibits cicb/cica, tle3a group (tle3a, tle2b, tle2a, tle3b, 139203465 [GRO], 139204316 [GRO]) and etv7/etv6 by phosphorylation.
  mapk1/mapk3 phosphorylates ets1.
  ets1 induces expression of 139218081 [PROX1].
  tle3a group represses expression of nr2e1.
  cicb/cica represses expression of nr2e1.
  etv7/etv6 represses expression of 139218081 [PROX1].
  139203472 [RASA1] inhibits kras/139216179 [KRAS].
  ptpn11b/ptpn11a activates grb2b.
  grb2b activates sos2/139198655 [SOS].
  spry2 inhibits grb2b.
  spry2 activates rasa3.
  rasa3 inhibits kras/139216179 [KRAS].
  ppp2cab/139203560 [PPP2C]/139206865 [PPP2C] dephosphorylates ksr2 and braf.
  cnksr2a/139207061 [CNKSR2]/139212849 [CNKSR2] activates braf.
  cnksr2a/139207061 [CNKSR2]/139212849 [CNKSR2] binds samd10b group (samd10b, samd10a, samd12, 139218087 [SAMD10_12]).
  ipo7 activates mapk1/mapk3.
  xpo1b/xpo1a inhibits etv7/etv6.
  siah1 binds tbl1xr1a/tbl1x/tbl1xr1b.
  frk phosphorylates dok2.
  src/139208610 [SRC] phosphorylates dok2.
  tec phosphorylates dok2.
  rreb1a inhibits jun/june/139214077 [JUN].
  jun/june/139214077 [JUN] induces expression of bmp4, pfn2b/pfn1/139214691 [PFN] and dusp10.
  dusp10 inhibits mapk9 group (mapk9, mapk8a, mapk10, mapk8b) by dephosphorylation.
  mapk9 group phosphorylates jun/june/139214077 [JUN].
  mapk9 group inhibits etv7/etv6 by phosphorylation.
  etv7/etv6 represses expression of bmp4, pfn2b/pfn1/139214691 [PFN] and dusp10.
  rac1b/139220399 [RAC1] activates map3k9.
  map3k9 phosphorylates map2k7.
  map2k7 phosphorylates mapk9 group.
  ppm1ba/ppm1bb inhibits map3k9 and map3k7/139211827 [MAP3K7] by dephosphorylation.
  map3k7/139211827 [MAP3K7] phosphorylates map2k7 and map2k4a/map2k4b.
  map2k4a/map2k4b phosphorylates mapk9 group.
  strn4 group (strn4, strn3, strn, 139210714 [STRN1_3_4]) binds mapk9 group, map2k7 and jun/june/139214077 [JUN].
  cyldl group (cyldl, cyld, cyld2, cyld3) activates traf6.
  traf6 binds map3k7/139211827 [MAP3K7].
  tab2 binds traf6 and map3k7/139211827 [MAP3K7].
  bmp4 activates bmpr1ba/bmpr1bb.
  bmpr1ba/bmpr1bb acts indirectly on mapk12a group (mapk12a, mapk13, mapk14a, mapk14b, mapk12b, mapk11, 139209461 [P38]).
  mapk12a group phosphorylates atf2 and mef2aa.
  mapk12a group indirectly induces expression of tbx2b/139213219 [TBX2].
  atf2 induces expression of duox.
  mef2aa induces expression of sod2.

## Genes
  ets1 (139199800): C-ets-1 [K02678]
  139198655: son of sevenless [K03099]
  sos2 (139211739): son of sevenless [K03099]
  traf6 (139219228): TNF receptor-associated factor 6 [K03175; EC 2.3.2.27]
  etv7 (139209820): ETS translocation variant 6/7 [K03211]
  etv6 (139222156): ETS translocation variant 6/7 [K03211]
  139203472: Ras GTPase-activating protein 1 [K04352]
  egfra (139213746): epidermal growth factor receptor [K04361; EC 2.7.10.1]
  139220929: epidermal growth factor receptor [K04361; EC 2.7.10.1]
  grb2b (139216946): growth factor receptor-bound protein 2 [K04364]
  braf (139221552): B-Raf proto-oncogene serine/threonine-protein kinase [K04365; EC 2.7.11.1]
  map2k1 (139201351): mitogen-activated protein kinase kinase 1 [K04368; EC 2.7.12.2]
  mapk1 (139203381): mitogen-activated protein kinase 1/3 [K04371; EC 2.7.11.24]
  mapk3 (139217351): mitogen-activated protein kinase 1/3 [K04371; EC 2.7.11.24]
  139203560: serine/threonine-protein phosphatase 2A catalytic subunit [K04382; EC 3.1.3.16]
  139206865: serine/threonine-protein phosphatase 2A catalytic subunit [K04382; EC 3.1.3.16]
  ppp2cab (139212627): serine/threonine-protein phosphatase 2A catalytic subunit [K04382; EC 3.1.3.16]
  rac1b (139216128): Ras-related C3 botulinum toxin substrate 1 [K04392]
  139220399: Ras-related C3 botulinum toxin substrate 1 [K04392]
  tab2 (139217750): TAK1-binding protein 2 [K04404]
  map3k9 (139212057): mitogen-activated protein kinase kinase kinase 9 [K04417; EC 2.7.11.25]
  139205437: mitogen-activated protein kinase kinase kinase 5 [K04426; EC 2.7.11.25]
  map3k5 (139217634): mitogen-activated protein kinase kinase kinase 5 [K04426; EC 2.7.11.25]
  139211827: mitogen-activated protein kinase kinase kinase 7 [K04427; EC 2.7.11.25]
  map3k7 (139217649): mitogen-activated protein kinase kinase kinase 7 [K04427; EC 2.7.11.25]
  map3k4 (139210814): mitogen-activated protein kinase kinase kinase 4 [K04428; EC 2.7.11.25]
  map2k4a (139216558): mitogen-activated protein kinase kinase 4 [K04430; EC 2.7.12.2]
  map2k4b (139219511): mitogen-activated protein kinase kinase 4 [K04430; EC 2.7.12.2]
  map2k7 (139198633): mitogen-activated protein kinase kinase 7 [K04431; EC 2.7.12.2]
  mapk9 (139207696): mitogen-activated protein kinase 8/9/10 (c-Jun N-terminal kinase) [K04440; EC 2.7.11.24]
  mapk8a (139211044): mitogen-activated protein kinase 8/9/10 (c-Jun N-terminal kinase) [K04440; EC 2.7.11.24]
  mapk10 (139219048): mitogen-activated protein kinase 8/9/10 (c-Jun N-terminal kinase) [K04440; EC 2.7.11.24]
  mapk8b (139220395): mitogen-activated protein kinase 8/9/10 (c-Jun N-terminal kinase) [K04440; EC 2.7.11.24]
  mapk12a (139201844): p38 MAP kinase [K04441; EC 2.7.11.24]
  mapk13 (139209381): p38 MAP kinase [K04441; EC 2.7.11.24]
  139209461: p38 MAP kinase [K04441; EC 2.7.11.24]
  mapk14a (139209578): p38 MAP kinase [K04441; EC 2.7.11.24]
  mapk14b (139209872): p38 MAP kinase [K04441; EC 2.7.11.24]
  mapk12b (139221542): p38 MAP kinase [K04441; EC 2.7.11.24]
  mapk11 (139222172): p38 MAP kinase [K04441; EC 2.7.11.24]
  jun (139202917): transcription factor AP-1 [K04448]
  139214077: transcription factor AP-1 [K04448]
  june (139219137): transcription factor AP-1 [K04448]
  atf2 (139208223): cyclic AMP-dependent transcription factor ATF-2 [K04450]
  ppm1ba (139210583): protein phosphatase 1B [K04461; EC 3.1.3.16]
  ppm1bb (139219603): protein phosphatase 1B [K04461; EC 3.1.3.16]
  tle3a (139200910): groucho [K04497]
  tle2b (139202268): groucho [K04497]
  tle2a (139202327): groucho [K04497]
  139203465: groucho [K04497]
  139204316: groucho [K04497]
  tle3b (139204999): groucho [K04497]
  siah1 (139201998): E3 ubiquitin-protein ligase SIAH1 [K04506; EC 2.3.2.27]
  tbl1xr1a (139202491): transducin (beta)-like 1 [K04508]
  tbl1x (139208221): transducin (beta)-like 1 [K04508]
  tbl1xr1b (139214181): transducin (beta)-like 1 [K04508]
  sod2 (139217903): superoxide dismutase, Fe-Mn family [K04564; EC 1.15.1.1]
  bmp4 (139211929): bone morphogenetic protein 4 [K04662]
  139208610: tyrosine-protein kinase Src [K05704; EC 2.7.10.2]
  src (139209383): tyrosine-protein kinase Src [K05704; EC 2.7.10.2]
  pfn2b (139202423): profilin [K05759]
  139214691: profilin [K05759]
  pfn1 (139222949): profilin [K05759]
  shc1 (139204742): SHC-transforming protein 1 [K06279]
  ptpn11b (139209550): tyrosine-protein phosphatase non-receptor type 11 [K07293; EC 3.1.3.48]
  ptpn11a (139218629): tyrosine-protein phosphatase non-receptor type 11 [K07293; EC 3.1.3.48]
  tec (139222549): tyrosine-protein kinase Tec [K07364; EC 2.7.10.2]
  kras (139200885): GTPase KRas [K07827]
  139216179: GTPase KRas [K07827]
  nr2e1 (139218131): nuclear receptor subfamily 2 group E member 1 [K08545]
  cyldl (139202795): ubiquitin carboxyl-terminal hydrolase CYLD [K08601; EC 3.4.19.12]
  cyld (139208694): ubiquitin carboxyl-terminal hydrolase CYLD [K08601; EC 3.4.19.12]
  cyld2 (139219450): ubiquitin carboxyl-terminal hydrolase CYLD [K08601; EC 3.4.19.12]
  cyld3 (139222668): ubiquitin carboxyl-terminal hydrolase CYLD [K08601; EC 3.4.19.12]
  frk (139217898): fyn-related kinase [K08892; EC 2.7.10.2]
  mef2aa (139202048): MADS-box transcription enhancer factor 2A [K09260]
  tbx2b (139200200): T-box protein 2 [K10176]
  139213219: T-box protein 2 [K10176]
  rasa3 (139200303): Ras GTPase-activating protein 3 [K12380]
  duox (139201795): dual oxidase [K13411; EC 1.6.3.1, 1.11.1.-]
  bmpr1ba (139203646): bone morphogenetic protein receptor type-1B [K13578; EC 2.7.11.30]
  bmpr1bb (139218428): bone morphogenetic protein receptor type-1B [K13578; EC 2.7.11.30]
  xpo1b (139210602): exportin-1 [K14290]
  xpo1a (139225682): exportin-1 [K14290]
  spry2 (139223619): protein sprouty homolog 2 [K17383]
  139207061: connector enhancer of kinase suppressor of Ras 2 [K17536]
  139212849: connector enhancer of kinase suppressor of Ras 2 [K17536]
  cnksr2a (139221009): connector enhancer of kinase suppressor of Ras 2 [K17536]
  strn4 (139199816): striatin 1/3/4 [K17608]
  139210714: striatin 1/3/4 [K17608]
  strn3 (139211777): striatin 1/3/4 [K17608]
  strn (139223490): striatin 1/3/4 [K17608]
  ksr2 (139204190): kinase suppressor of Ras 2 [K18529; EC 2.7.11.1]
  rreb1a (139220790): ras-responsive element-binding protein 1 [K20210]
  139218081: prospero homeobox protein 1-like [K20211]
  dusp10 (139218362): dual specificity protein phosphatase 10 [K20216; EC 3.1.3.16, 3.1.3.48]
  ipo7 (139210793): importin-7 [K20223]
  cicb (139204726): capicua transcriptional repressor [K20225]
  cica (139215993): capicua transcriptional repressor [K20225]
  dok2 (139204538): docking protein 2 [K20234]
  samd10b (139209299): sterile alpha motif domain-containing protein 10/12 [K28209]
  samd10a (139210191): sterile alpha motif domain-containing protein 10/12 [K28209]
  samd12 (139215232): sterile alpha motif domain-containing protein 10/12 [K28209]
  139218087: sterile alpha motif domain-containing protein 10/12 [K28209]

This pathway is MAPK signaling pathway - fly - Pempheris klunzingeri.
KEGG pathway pklu04013
Class: Environmental Information Processing > Signal transduction
